Organism: Duganella guangzhouensis. Proteins placed by automatic annotation (unreviewed entries).

Sub-pathway: 5-aminolevulinate from L-glutamyl-tRNA(Glu)
Step 1 of 2: glutamyl-tRNA reductase (EC 1.2.1.70). Genes: hemA (GJ699_14270, A0A6I2KYU2)
  (S)-4-amino-5-oxopentanoate + tRNA(Glu) + NADP(+) = L-glutamyl-tRNA(Glu) + NADPH + H(+) [RHEA:12344]
Step 2 of 2: glutamate-1-semialdehyde 2,1-aminomutase (EC 5.4.3.8). Genes: hemL (GJ699_22350, A0A6I2L351)
  (S)-4-amino-5-oxopentanoate = 5-aminolevulinate [RHEA:14265]

Sub-pathway: coproporphyrinogen-III from 5-aminolevulinate
Step 1 of 4: porphobilinogen synthase (EC 4.2.1.24). Genes: hemB (GJ699_27280, A0A6I2L792)
  2 5-aminolevulinate = porphobilinogen + 2 H2O + H(+) [RHEA:24064]
Step 2 of 4: hydroxymethylbilane synthase (EC 2.5.1.61). Genes: hemC (GJ699_23290, A0A6I2L6S8)
  4 porphobilinogen + H2O = hydroxymethylbilane + 4 NH4(+) [RHEA:13185]
Step 3 of 4: uroporphyrinogen-III synthase (EC 4.2.1.75). Genes: GJ699_23285 (A0A6I2L8B6)
  hydroxymethylbilane = uroporphyrinogen III + H2O [RHEA:18965]
Step 4 of 4: uroporphyrinogen decarboxylase (EC 4.1.1.37). Genes: hemE (GJ699_10090, A0A6I2KW53)
  uroporphyrinogen III + 4 H(+) = coproporphyrinogen III + 4 CO2 [RHEA:19865]

Sub-pathway: protoporphyrinogen-IX from coproporphyrinogen-III (AdoMet route)
Step 1 of 1: coproporphyrinogen dehydrogenase (EC 1.3.98.3). Genes: hemN (GJ699_09535, A0A6I2KVW1), hemN (GJ699_26340, A0A6I2L5G7)
  coproporphyrinogen III + 2 S-adenosyl-L-methionine = protoporphyrinogen IX + 2 5'-deoxyadenosine + 2 L-methionine + 2 CO2 [RHEA:15425]

Sub-pathway: protoporphyrinogen-IX from coproporphyrinogen-III (O2 route)
Step 1 of 1: coproporphyrinogen oxidase (EC 1.3.3.3). Genes: hemF (GJ699_32180, A0A6I2LCX8)
  coproporphyrinogen III + O2 + 2 H(+) = protoporphyrinogen IX + 2 CO2 + 2 H2O [RHEA:18257]

Sub-pathway: protoporphyrin-IX from protoporphyrinogen-IX
Step 1 of 1. Genes: GJ699_25545 (A0A6I2L5D3)
  protoporphyrinogen IX + 3 A = protoporphyrin IX + 3 AH2 [RHEA:62000]

Pathway: protoporphyrin-IX biosynthesis (porphyrin-containing compound metabolism) in Duganella guangzhouensis.
